Cornified envelope formation - Variibacter gotjawalensis
KEGG pathway vgo04382
Organism: Variibacter gotjawalensis (Prokaryotes > Bacteria > Alphaproteobacteria > Variibacter)
The steps and any description are KEGG's general ones. This genome's genes are matched to them by orthology.
Class: Organismal Systems > Development and regeneration

Genes:
- hutH (GJW-30_1_01376): histidine ammonia-lyase [K01745; EC 4.3.1.3]
- GJW-30_1_02234: hypothetical protein [K29114; EC 2.4.1.-]
